Pathway: Pentose and glucuronate interconversions - Fodinisporobacter ferrooxydans
KEGG pathway ffe00040
Organism: Fodinisporobacter ferrooxydans (Prokaryotes > Bacteria > Bacilli > Fodinisporobacter)
Projected from a reference pathway through KEGG orthologs, so not all of it need apply to this organism.
Only part of this genome's gene assignments is listed here.
Class: Metabolism > Carbohydrate metabolism

Reactions:
  beta-D-Glucuronoside => D-Glucuronate. H2O + beta-D-Glucuronoside <=> D-Glucuronate + Alcohol (R01478, EC 3.2.1.31). Catalysed by beta-glucuronidase: uidA (LSG31_15555).
  D-Xylulose <=> D-Xylulose 5-phosphate. ATP + D-Xylulose <=> ADP + D-Xylulose 5-phosphate (R01639, EC 2.7.1.17). Catalysed by xylulokinase: xylB (LSG31_21630).
  D-Glucose 1-phosphate => UDP-glucose. UTP + D-Glucose 1-phosphate <=> Diphosphate + UDP-glucose (R00289, EC 2.7.7.9). Catalysed by UTP--glucose-1-phosphate uridylyltransferase: galU (LSG31_22150).
  D-Glucuronate <=> D-Fructuronate (R01482, EC 5.3.1.12). Catalysed by glucuronate isomerase: uxaC (LSG31_15575), uxaC (LSG31_21025).
  D-Galacturonate <=> D-Tagaturonate (R01983, EC 5.3.1.12). Catalysed by glucuronate isomerase: uxaC.
  L-Xylulose <=> L-Xylulose 1-phosphate. ATP + L-Xylulose <=> ADP + L-Xylulose 1-phosphate (R01902, EC 2.7.1.5). Catalysed by rhamnulokinase: LSG31_21530.
  L-Xylulose <=> L-Lyxose (R01906, EC 5.3.1.-). Catalysed by L-rhamnose isomerase / sugar isomerase: rhaI (LSG31_18505).
  D-Xylose <=> D-Xylulose (R01432, EC 5.3.1.5). Catalysed by xylose isomerase: xylA (LSG31_12190).
  D-Ribulose 5-phosphate <=> D-Xylulose 5-phosphate (R01529, EC 5.1.3.1). Catalysed by ribulose-phosphate 3-epimerase: rpe (LSG31_14950).
  D-Ribulose 1-phosphate <=> Glycerone phosphate + Glycolaldehyde (R12696, EC 4.1.2.17). Catalysed by L-fuculose-phosphate aldolase: LSG31_21545.
  L-Arabinose <=> L-Ribulose (R01761, EC 5.3.1.4). Catalysed by L-arabinose isomerase: araA (LSG31_01700).
